L-serine biosynthesis in Hanseniaspora uvarum

Class: Amino-acid biosynthesis. Proteins placed by automatic annotation (unreviewed entries).

Sub-pathway: L-serine from 3-phospho-D-glycerate
Step 1 of 3: phosphoglycerate dehydrogenase (EC 1.1.1.95); 2-oxoglutarate reductase (EC 1.1.1.399). Genes: AWRI3580_g2863 (A0A1E5RK21)
  (2R)-3-phosphoglycerate + NAD(+) = 3-phosphooxypyruvate + NADH + H(+) [RHEA:12641]
  (R)-2-hydroxyglutarate + NAD(+) = 2-oxoglutarate + NADH + H(+) [RHEA:49612]
Step 2 of 3: phosphoserine transaminase (EC 2.6.1.52). Genes: AWRI3580_g1996 (A0A1E5RQJ9)
  O-phospho-L-serine + 2-oxoglutarate = 3-phosphooxypyruvate + L-glutamate [RHEA:14329]
  4-(phosphooxy)-L-threonine + 2-oxoglutarate = (R)-3-hydroxy-2-oxo-4-phosphooxybutanoate + L-glutamate [RHEA:16573]

Not placed at a step:
Other members. Genes: AWRI3580_g2458 (A0A1E5RL46)
